One subsystem of Gut microbiome atlas model msp_1637, a genome-scale metabolic model of unclassified Ruminococcaceae (metagenomic species pangenome msp_1637): 3 reactions.
The model file names no subsystems; reactions are grouped by the subsystem or pathway that their identifiers have in BiGG, VMH, KEGG or MetaCyc, so a group may be only a fragment of its pathway.

1. L-Glutamate racemase, EC 5.1.1.3
   L-Glutamate ⇌ D-Glutamate  (cytosol)

2. UDP-N-acetylmuramoyl-L-alanine:D-glutamate ligase(ADP-forming), EC 6.3.2.9
   ATP + D-Glutamate + UDP-N-acetylmuramoyl-L-alanine → ADP + Phosphate + H+ + UDP-N-acetylmuramoyl-L-alanyl-D-glutamate  (cytosol)

3. UDP-N-acetylmuramate:L-alanine ligase (ADP-forming), EC 6.3.2.8
   ATP + L-Alanine + UDP-MurNAc → ADP + Phosphate + H+ + UDP-N-acetylmuramoyl-L-alanine  (cytosol)

Subsystem: D-Glutamine and D-glutamate metabolism